Organism: Enterobacillus tribolii. Proteins placed by automatic annotation (unreviewed entries).

Sub-pathway: (S)-dihydroorotate from bicarbonate
Step 1 of 3: carbamoyl-phosphate synthase (glutamine-hydrolyzing) (EC 6.3.5.5); glutaminase (EC 3.5.1.2). Genes: carA (C8D90_105150, A0A370QQ33)
  hydrogencarbonate + L-glutamine + 2 ATP + H2O = carbamoyl phosphate + L-glutamate + 2 ADP + phosphate + 2 H(+) [RHEA:18633]
  L-glutamine + H2O = L-glutamate + NH4(+) [RHEA:15889]
Step 1 of 3: carbamoyl-phosphate synthase (glutamine-hydrolyzing) (EC 6.3.5.5); carbamoyl-phosphate synthase (ammonia) (EC 6.3.4.16). Genes: carB (C8D90_105149, A0A370QQ08)
  hydrogencarbonate + L-glutamine + 2 ATP + H2O = carbamoyl phosphate + L-glutamate + 2 ADP + phosphate + 2 H(+) [RHEA:18633]
  hydrogencarbonate + NH4(+) + 2 ATP = carbamoyl phosphate + 2 ADP + phosphate + 2 H(+) [RHEA:18029]
Step 2 of 3: aspartate carbamoyltransferase (EC 2.1.3.2). Genes: pyrB (C8D90_10951, A0A370QGH1)
  carbamoyl phosphate + L-aspartate = N-carbamoyl-L-aspartate + phosphate + H(+) [RHEA:20013]
Step 3 of 3: dihydroorotase (EC 3.5.2.3). Genes: pyrC (C8D90_101257, A0A370R323)
  (S)-dihydroorotate + H2O = N-carbamoyl-L-aspartate + H(+) [RHEA:24296]

Sub-pathway: orotate from (S)-dihydroorotate (quinone route)
Step 1 of 1: dihydroorotate dehydrogenase (quinone) (EC 1.3.5.2). Genes: pyrD (C8D90_107247, A0A370QMJ4)
  (S)-dihydroorotate + a quinone = orotate + a quinol [RHEA:30187]

Sub-pathway: UMP from orotate
Step 1 of 2: orotate phosphoribosyltransferase (EC 2.4.2.10). Genes: pyrE (C8D90_103283, A0A370QUH4)
  orotidine 5'-phosphate + diphosphate = orotate + 5-phospho-alpha-D-ribose 1-diphosphate [RHEA:10380]
Step 2 of 2: orotidine-5'-phosphate decarboxylase (EC 4.1.1.23). Genes: pyrF (C8D90_101280, A0A370R331)
  orotidine 5'-phosphate + H(+) = UMP + CO2 [RHEA:11596]

Pathway: UMP biosynthesis via de novo pathway (pyrimidine metabolism) in Enterobacillus tribolii.
